Organism: Paenilisteria riparia FSL S10-1204. Proteins placed by automatic annotation (unreviewed entries).

Member: D-alanine--D-alanine ligase (EC 6.3.2.4). Genes: ddl (PRIP_13998, W7CU13), ddl (PRIP_05288, W7D831)
  2 D-alanine + ATP = D-alanyl-D-alanine + ADP + phosphate + H(+) [RHEA:11224]
Member: UDP-N-acetylmuramate dehydrogenase (EC 1.3.1.98). Genes: murB (PRIP_03383, W7D3A3)
  UDP-N-acetyl-alpha-D-muramate + NADP(+) = UDP-N-acetyl-3-O-(1-carboxyvinyl)-alpha-D-glucosamine + NADPH + H(+) [RHEA:12248]
Member: glutamate racemase (EC 5.1.1.3). Genes: murI (PRIP_14338, W7D236)
  L-glutamate = D-glutamate [RHEA:12813]
Member: UDP-N-acetylmuramoyl-L-alanine--D-glutamate ligase (EC 6.3.2.9). Genes: murD (PRIP_10217, W7DG00)
  UDP-N-acetyl-alpha-D-muramoyl-L-alanine + D-glutamate + ATP = UDP-N-acetyl-alpha-D-muramoyl-L-alanyl-D-glutamate + ADP + phosphate + H(+) [RHEA:16429]
Member: UDP-N-acetylglucosamine 1-carboxyvinyltransferase (EC 2.5.1.7). Genes: murA (PRIP_04548, W7DA12), murA (PRIP_04393, W7DEF0)
  phosphoenolpyruvate + UDP-N-acetyl-alpha-D-glucosamine = UDP-N-acetyl-3-O-(1-carboxyvinyl)-alpha-D-glucosamine + phosphate [RHEA:18681]
Member: UDP-N-acetylmuramoyl-L-alanyl-D-glutamate--2,6-diaminopimelate ligase (EC 6.3.2.13). Genes: murE (PRIP_10227, W7D5K3)
  UDP-N-acetyl-alpha-D-muramoyl-L-alanyl-D-glutamate + meso-2,6-diaminopimelate + ATP = UDP-N-acetyl-alpha-D-muramoyl-L-alanyl-gamma-D-glutamyl-meso-2,6-diaminopimelate + ADP + phosphate + H(+) [RHEA:23676]
Member: UDP-N-acetylmuramoyl-tripeptide--D-alanyl-D-alanine ligase (EC 6.3.2.10). Genes: murF (PRIP_13993, W7DCS3)
  D-alanyl-D-alanine + UDP-N-acetyl-alpha-D-muramoyl-L-alanyl-gamma-D-glutamyl-meso-2,6-diaminopimelate + ATP = UDP-N-acetyl-alpha-D-muramoyl-L-alanyl-gamma-D-glutamyl-meso-2,6-diaminopimeloyl-D-alanyl-D-alanine + ADP + phosphate + H(+) [RHEA:28374]
Member: phospho-N-acetylmuramoyl-pentapeptide-transferase (EC 2.7.8.13). Genes: mraY (PRIP_10222, W7CXH6)
  UDP-N-acetyl-alpha-D-muramoyl-L-alanyl-gamma-D-glutamyl-meso-2,6-diaminopimeloyl-D-alanyl-D-alanine + di-trans,octa-cis-undecaprenyl phosphate = di-trans,octa-cis-undecaprenyl diphospho-N-acetyl-alpha-D-muramoyl-L-alanyl-D-glutamyl-meso-2,6-diaminopimeloyl-D-alanyl-D-alanine + UMP [RHEA:28386]
Member: undecaprenyldiphospho-muramoylpentapeptide beta-N-acetylglucosaminyltransferase (EC 2.4.1.227). Genes: murG (PRIP_10212, W7D4Y1)
  di-trans,octa-cis-undecaprenyl diphospho-N-acetyl-alpha-D-muramoyl-L-alanyl-D-glutamyl-meso-2,6-diaminopimeloyl-D-alanyl-D-alanine + UDP-N-acetyl-alpha-D-glucosamine = di-trans,octa-cis-undecaprenyl diphospho-[N-acetyl-alpha-D-glucosaminyl-(1->4)]-N-acetyl-alpha-D-muramoyl-L-alanyl-D-glutamyl-meso-2,6-diaminopimeloyl-D-alanyl-D-alanine + UDP + H(+) [RHEA:31227]

Pathway: peptidoglycan biosynthesis (cell wall biogenesis) in Paenilisteria riparia FSL S10-1204.
